Gut microbiome atlas model msp_0440: Transport
Organism: unclassified Roseburia (metagenomic species pangenome msp_0440)
161 reactions.
The model file names no subsystems; reactions are grouped by the subsystem or pathway that their identifiers have in BiGG, VMH, KEGG or MetaCyc, so a group may be only a fragment of its pathway.

1. t_Cl
   Cl- [boundary] ⇌ Cl- [cytosol]

2. t_Sulfate
   Sulfate [boundary] ⇌ Sulfate [cytosol]

3. t_Cu2+
   Cu2+ [boundary] ⇌ Cu2+ [cytosol]

4. t_Mg
   Mg [boundary] ⇌ Mg [cytosol]

5. t_Ca2+
   Ca2+ [boundary] ⇌ Ca2+ [cytosol]

6. t_NH3
   NH3 [boundary] ⇌ NH3 [cytosol]

7. t_H2O
   H2O [boundary] ⇌ H2O [cytosol]

8. t_Biomass
   Biomass [boundary] ⇌ Biomass [cytosol]

9. t_Butyrate
   Butyrate [boundary] ⇌ Butyrate [cytosol]

10. t_D-Lactate
   D-Lactate [boundary] ⇌ D-Lactate [cytosol]

11. t_Ethanol
   Ethanol [boundary] ⇌ Ethanol [cytosol]

12. t_Formate
   Formate [boundary] ⇌ Formate [cytosol]

13. t_H2
   H2 [boundary] ⇌ H2 [cytosol]

14. t_L-Lactate
   L-Lactate [boundary] ⇌ L-Lactate [cytosol]

15. t_Nitrite
   Nitrite [boundary] ⇌ Nitrite [cytosol]

16. t_Phosphate
   Phosphate [boundary] ⇌ Phosphate [cytosol]

17. t_Propionate
   Propionate [boundary] ⇌ Propionate [cytosol]

18. t_O2
   O2 [boundary] ⇌ O2 [cytosol]

19. t_D-Glucose
   D-Glucose [boundary] ⇌ D-Glucose [cytosol]

20. t_CO2
   CO2 [boundary] ⇌ CO2 [cytosol]

21. t_Acetate
   Acetate [boundary] ⇌ Acetate [cytosol]

22. t_Succinate
   Succinate [boundary] ⇌ Succinate [cytosol]

23. t_(S,S)-2,3-Butanediol
   (S,S)-2,3-Butanediol [boundary] ⇌ (S,S)-2,3-Butanediol [cytosol]

24. t_H2S
   H2S [boundary] ⇌ H2S [cytosol]

25. t_Fe2
   Fe2+ [boundary] ⇌ Fe2+ [cytosol]

26. t_fe3
   fe3 [boundary] ⇌ fe3 [cytosol]

27. t_Acetaldehyde
   Acetaldehyde [boundary] ⇌ Acetaldehyde [cytosol]

28. t_Adenosine
   Adenosine [boundary] ⇌ Adenosine [cytosol]

29. t_Allantoin
   Allantoin [boundary] ⇌ Allantoin [cytosol]

30. t_AMP
   AMP [boundary] ⇌ AMP [cytosol]

31. t_Amylotriose
   Amylotriose [boundary] ⇌ Amylotriose [cytosol]

32. t_BIOT
   BIOT [boundary] ⇌ BIOT [cytosol]

33. t_Choline
   Choline [boundary] ⇌ Choline [cytosol]

34. t_Cytidine
   Cytidine [boundary] ⇌ Cytidine [cytosol]

35. t_Cytosine
   Cytosine [boundary] ⇌ Cytosine [cytosol]

36. t_DAlanine
   D-Alanine [boundary] ⇌ D-Alanine [cytosol]

37. t_Deoxyadenosine
   Deoxyadenosine [boundary] ⇌ Deoxyadenosine [cytosol]

38. t_Deoxycytidine
   Deoxycytidine [boundary] ⇌ Deoxycytidine [cytosol]

39. t_Deoxyguanosine
   Deoxyguanosine [boundary] ⇌ Deoxyguanosine [cytosol]

40. t_Deoxyinosine
   Deoxyinosine [boundary] ⇌ Deoxyinosine [cytosol]

41. t_Deoxyuridine
   Deoxyuridine [boundary] ⇌ Deoxyuridine [cytosol]

42. t_DRibose
   D-Ribose [boundary] ⇌ D-Ribose [cytosol]

43. t_DSerine
   D-Serine [boundary] ⇌ D-Serine [cytosol]

44. t_Glycerol
   Glycerol [boundary] ⇌ Glycerol [cytosol]

45. t_GSH
   GSH [boundary] ⇌ GSH [cytosol]

46. t_Guanine
   Guanine [boundary] ⇌ Guanine [cytosol]

47. t_H2S2O3
   H2S2O3 [boundary] ⇌ H2S2O3 [cytosol]

48. t_Heme
   Heme [boundary] ⇌ Heme [cytosol]

49. t_Homocysteine
   Homocysteine [boundary] ⇌ Homocysteine [cytosol]

50. t_HYXN
   HYXN [boundary] ⇌ HYXN [cytosol]

51. t_Inosine
   Inosine [boundary] ⇌ Inosine [cytosol]

52. t_LACT
   LACT [boundary] ⇌ LACT [cytosol]

53. t_LAlanine
   L-Alanine [boundary] ⇌ L-Alanine [cytosol]

54. t_LArabinose
   L-Arabinose [boundary] ⇌ L-Arabinose [cytosol]

55. t_LArginine
   L-Arginine [boundary] ⇌ L-Arginine [cytosol]

56. t_LAsparagine
   L-Asparagine [boundary] ⇌ L-Asparagine [cytosol]

57. t_LAspartate
   L-Aspartate [boundary] ⇌ L-Aspartate [cytosol]

58. t_LCysteine
   L-Cysteine [boundary] ⇌ L-Cysteine [cytosol]

59. t_LGlutamate
   L-Glutamate [boundary] ⇌ L-Glutamate [cytosol]

60. t_LGlutamine
   L-Glutamine [boundary] ⇌ L-Glutamine [cytosol]

61. t_LHistidine
   L-Histidine [boundary] ⇌ L-Histidine [cytosol]

62. t_LInositol
   L-Inositol [boundary] ⇌ L-Inositol [cytosol]

63. t_LIsoleucine
   L-Isoleucine [boundary] ⇌ L-Isoleucine [cytosol]

64. t_LLeucine
   L-Leucine [boundary] ⇌ L-Leucine [cytosol]

65. t_LLysine
   L-Lysine [boundary] ⇌ L-Lysine [cytosol]

66. t_LMethionine
   L-Methionine [boundary] ⇌ L-Methionine [cytosol]

67. t_LPhenylalanine
   L-Phenylalanine [boundary] ⇌ L-Phenylalanine [cytosol]

68. t_LThreonine
   L-Threonine [boundary] ⇌ L-Threonine [cytosol]

69. t_LTryptophan
   L-Tryptophan [boundary] ⇌ L-Tryptophan [cytosol]

70. t_LTyrosine
   L-Tyrosine [boundary] ⇌ L-Tyrosine [cytosol]

71. t_LValine
   L-Valine [boundary] ⇌ L-Valine [cytosol]

72. t_Maltose
   Maltose [boundary] ⇌ Maltose [cytosol]

73. t_Niacin
   Niacin [boundary] ⇌ Niacin [cytosol]

74. t_Ornithine
   Ornithine [boundary] ⇌ Ornithine [cytosol]

75. t_PPi
   PPi [boundary] ⇌ PPi [cytosol]

76. t_Pyridoxol
   Pyridoxol [boundary] ⇌ Pyridoxol [cytosol]

77. t_XAN
   XAN [boundary] ⇌ XAN [cytosol]

78. t_1,3Propanediol
   1,3-Propanediol [boundary] ⇌ 1,3-Propanediol [cytosol]

79. t_5Deoxyadenosine
   5'-Deoxyadenosine [boundary] ⇌ 5'-Deoxyadenosine [cytosol]

80. t_Acetoacetate
   Acetoacetate [boundary] ⇌ Acetoacetate [cytosol]

81. t_BET
   BET [boundary] ⇌ BET [cytosol]

82. t_Calomide
   Calomide [boundary] ⇌ Calomide [cytosol]

83. t_Cbl
   Cbl [boundary] ⇌ Cbl [cytosol]

84. t_Citrate
   Citrate [boundary] ⇌ Citrate [cytosol]

85. t_CysGly
   Cys-Gly [boundary] ⇌ Cys-Gly [cytosol]

86. t_Dulcose
   Dulcose [boundary] ⇌ Dulcose [cytosol]

87. t_Glycine
   Glycine [boundary] ⇌ Glycine [cytosol]

88. t_Glycolaldehyde
   Glycolaldehyde [boundary] ⇌ Glycolaldehyde [cytosol]

89. t_LProline
   L-Proline [boundary] ⇌ L-Proline [cytosol]

90. t_Maltohexaose
   Maltohexaose [boundary] ⇌ Maltohexaose [cytosol]

91. t_Methanol
   Methanol [boundary] ⇌ Methanol [cytosol]

92. t_NAcetylDglucosamine
   N-Acetyl-D-glucosamine [boundary] ⇌ N-Acetyl-D-glucosamine [cytosol]

93. t_PM
   PM [boundary] ⇌ PM [cytosol]

94. t_Putrescine
   Putrescine [boundary] ⇌ Putrescine [cytosol]

95. t_Pyridoxal
   Pyridoxal [boundary] ⇌ Pyridoxal [cytosol]

96. t_Riboflavin
   Riboflavin [boundary] ⇌ Riboflavin [cytosol]

97. t_Sorbitol
   Sorbitol [boundary] ⇌ Sorbitol [cytosol]

98. t_Spermidine
   Spermidine [boundary] ⇌ Spermidine [cytosol]

99. t_Sucrose
   Sucrose [boundary] ⇌ Sucrose [cytosol]

100. t_Taurine
   Taurine [boundary] ⇌ Taurine [cytosol]

101. t_Thiamin
   Thiamin [boundary] ⇌ Thiamin [cytosol]

102. t_Thyminose
   Thyminose [boundary] ⇌ Thyminose [cytosol]

103. t_Uracil
   Uracil [boundary] ⇌ Uracil [cytosol]

104. t_Uridine
   Uridine [boundary] ⇌ Uridine [cytosol]

105. t_Mn2+
   Mn2+ [boundary] ⇌ Mn2+ [cytosol]

106. t_Formaldehyde
   Formaldehyde [boundary] ⇌ Formaldehyde [cytosol]

107. t_Fumarate
   Fumarate [boundary] ⇌ Fumarate [cytosol]

108. t_Oxidized glutathione
   Oxidized glutathione [boundary] ⇌ Oxidized glutathione [cytosol]

109. t_Adenine
   Adenine [boundary] ⇌ Adenine [cytosol]

110. t_Nicotinamide
   Nicotinamide [boundary] ⇌ Nicotinamide [cytosol]

111. t_Co2+
   Co2+ [boundary] ⇌ Co2+ [cytosol]

112. t_D-Glutamate
   D-Glutamate [boundary] ⇌ D-Glutamate [cytosol]

113. t_Chorismate
   Chorismate [boundary] ⇌ Chorismate [cytosol]

114. t_Folate
   Folate [boundary] ⇌ Folate [cytosol]

115. t_N-Acetyl-D-mannosamine
   N-Acetyl-D-mannosamine [boundary] ⇌ N-Acetyl-D-mannosamine [cytosol]

116. t_Siroheme
   Siroheme [boundary] ⇌ Siroheme [cytosol]

117. t_Selenate
   Selenate [boundary] ⇌ Selenate [cytosol]

118. t_Menaquinone 7
   Menaquinone 7 [boundary] ⇌ Menaquinone 7 [cytosol]

119. NADH dehydrogenase (menaquinone-7 & 4 protons) (rxn13727), EC 1.6.5.3
   NADH [cytosol] + 5 H+ [cytosol] + Menaquinone 7 [cytosol] → NAD [cytosol] + mql7 [cytosol] + 4 H+ [extracellularC]

120. NADH dehydrogenase (Menaquinone 7 & 2 protons) (rxn12665)
   NADH [cytosol] + 3 H+ [cytosol] + Menaquinone 7 [cytosol] → NAD [cytosol] + mql7 [cytosol] + 2 H+ [extracellularC]

121. t_2-Demethylmenaquinone 8
   2-Demethylmenaquinone 8 [boundary] ⇌ 2-Demethylmenaquinone 8 [cytosol]

122. NADH dehydrogenase (demethylmenaquinone-8 & 3 protons) (periplasm) (rxn08974), EC 1.6.5.3
   NADH [cytosol] + 2-Demethylmenaquinone 8 [cytosol] + H+ [extracellularC] → NAD [cytosol] + 2-Demethylmenaquinol 8 [cytosol]

123. NADH dehydrogenase (demethylmenaquinone-8 & 2.8 protons) (rxn10124), EC 1.6.5.3
   NADH [cytosol] + 3.8 H+ [cytosol] + 2-Demethylmenaquinone 8 [cytosol] → NAD [cytosol] + 2-Demethylmenaquinol 8 [cytosol] + 2.8 H+ [extracellularC]

124. t_Menaquinone 8
   Menaquinone 8 [boundary] ⇌ Menaquinone 8 [cytosol]

125. NADH dehydrogenase (menaquinone-8 & 3 protons) (periplasm) (rxn08973), EC 1.6.5.3
   NADH [cytosol] + 4 H+ [cytosol] + Menaquinone 8 [cytosol] → NAD [cytosol] + Menaquinol 8 [cytosol] + 3 H+ [extracellularC]

126. NADH dehydrogenase (menaquinone-8 & 2 protons) (rxn10123), EC 1.6.5.3
   NADH [cytosol] + 3 H+ [cytosol] + Menaquinone 8 [cytosol] → NAD [cytosol] + Menaquinol 8 [cytosol] + 2 H+ [extracellularC]

127. t_Ubiquinone-8
   Ubiquinone-8 [boundary] ⇌ Ubiquinone-8 [cytosol]

128. t_2-Oxobutyrate
   2-Oxobutyrate [boundary] ⇌ 2-Oxobutyrate [cytosol]

129. t_3MOP
   3MOP [boundary] ⇌ 3MOP [cytosol]

130. t_ABEE
   ABEE [boundary] ⇌ ABEE [cytosol]

131. t_Neu5Ac
   Neu5Ac [boundary] ⇌ Neu5Ac [cytosol]

132. t_Glycerol-3-phosphate
   Glycerol-3-phosphate [boundary] ⇌ Glycerol-3-phosphate [cytosol]

133. t_H+
   H+ [boundary] ⇌ H+ [cytosol]

134. t_indol
   indol [boundary] ⇌ indol [cytosol]

135. t_Nicotinamide ribonucleotide
   Nicotinamide ribonucleotide [boundary] ⇌ Nicotinamide ribonucleotide [cytosol]

136. t_PAN
   PAN [boundary] ⇌ PAN [cytosol]

137. t_Pyridoxal phosphate
   Pyridoxal phosphate [boundary] ⇌ Pyridoxal phosphate [cytosol]

138. t_Zn2+
   Zn2+ [boundary] ⇌ Zn2+ [cytosol]

139. t_1,2-Diacyl-sn-glycerol dioctadecanoyl
   1,2-Diacyl-sn-glycerol dioctadecanoyl [boundary] ⇌ 1,2-Diacyl-sn-glycerol dioctadecanoyl [cytosol]

140. t_meso-2,6-Diaminopimelate
   meso-2,6-Diaminopimelate [boundary] ⇌ meso-2,6-Diaminopimelate [cytosol]

141. t_L-Serine
   L-Serine [boundary] ⇌ L-Serine [cytosol]

142. t_D-Fructose
   D-Fructose [boundary] ⇌ D-Fructose [cytosol]

143. t_D-Mannose
   D-Mannose [boundary] ⇌ D-Mannose [cytosol]

144. t_D-Mannitol
   D-Mannitol [boundary] ⇌ D-Mannitol [cytosol]

145. t_beta D-Galactose
   beta D-Galactose [boundary] ⇌ beta D-Galactose [cytosol]

146. t_L-Fucose
   L-Fucose [boundary] ⇌ L-Fucose [cytosol]

147. t_Arabinan
   Arabinan [boundary] ⇌ Arabinan [cytosol]

148. t_Starch
   Starch [boundary] ⇌ Starch [cytosol]

149. t_octanoate
   octanoate [boundary] ⇌ octanoate [cytosol]

150. t_Melibiose
   Melibiose [boundary] ⇌ Melibiose [cytosol]

151. t_Amylose
   Amylose [boundary] ⇌ Amylose [cytosol]

152. t_Raffinose_Melitose
   Melitose [boundary] ⇌ Melitose [cytosol]

153. t_Isovaleric_acid
   Isovaleric acid [boundary] ⇌ Isovaleric acid [cytosol]

154. t_H2O2
   H2O2 [boundary] ⇌ H2O2 [cytosol]

155. NADH dehydrogenase (ubiquinone-8 & 3 protons) (periplasm) (rxn08972), EC 1.6.5.3
   NADH [cytosol] + 4 H+ [cytosol] + Ubiquinone-8 [cytosol] → NAD [cytosol] + Ubiquinol-8 [cytosol] + 3 H+ [extracellularC]

156. NADH:ubiquinone oxidoreductase (rxn06111), EC 1.6.5.3, 1.6.99.3
   QH2 [cytosol] → Q [cytosol] + 2 H+ [extracellularC]

157. NADH dehydrogenase (ubiquinone-8 & 4 protons) (rxn13726), EC 1.6.5.3
   NADH [cytosol] + 5 H+ [cytosol] + Ubiquinone-8 [cytosol] → NAD [cytosol] + Ubiquinol-8 [cytosol] + 4 H+ [extracellularC]

158. NADH dehydrogenase (methylmenaquinone-7 & 4 protons) (rxn13729), EC 1.6.5.3
   NADH [cytosol] + 5 H+ [cytosol] + methylmenaquinone 7 [cytosol] → NAD [cytosol] + methymenaquinol 7 [cytosol] + 4 H+ [extracellularC]

159. NADH dehydrogenase (ubiquinone-8 & 3.5 protons) (rxn10122), EC 1.6.5.3
   NADH [cytosol] + 4.5 H+ [cytosol] + Ubiquinone-8 [cytosol] → NAD [cytosol] + Ubiquinol-8 [cytosol] + 3.5 H+ [extracellularC]

160. t_Sulfite
   Sulfite [boundary] ⇌ Sulfite [cytosol]

161. t_Nitrogen
   N2 [boundary] ⇌ N2 [cytosol]